# Chromatin organisation > post-translational histone modification > PRC1 bifunctional histone ubiquitination and methylation reader complex > core components > modification writer component BMI1

Organism: Beta vulgaris subsp. vulgaris
Source: MapMan bin assignment (MapMan store resource 534)

Genes assigned to this bin (2):
- bv8_198440_miei
- bv4_082200_aqse

Identifier: 12.3.4.1.1
Parent bin: Chromatin organisation > post-translational histone modification > PRC1 bifunctional histone ubiquitination and methylation reader complex > core components
